Isoleucine, leucine, valine biosynthesis in Microcystis aeruginosa NIES-843

Genome GCF_000010625.1 (Cyanobacteriota); 10 of 11 orthologous groups present.

- IlvA, Threonine deaminase (COG1171; EC 4.3.1.19): MAE_RS13265 (WP_012266023.1, 503 aa)
  L-threonine = 2-oxobutanoate + NH4(+)
- IlvB, Acetolactate synthase large subunit (COG0028; EC 2.2.1.6): MAE_RS02665 (WP_002759883.1, 550 aa), MAE_RS22015 (WP_012267501.1, 617 aa), MAE_RS30915 (WP_080507051.1, 38 aa)
  2 pyruvate + H(+) = (2S)-2-acetolactate + CO2
- IlvH, Acetolactate synthase small subunit (COG0440; EC 2.2.1.6): MAE_RS20900 (WP_002732118.1, 174 aa)
  2 pyruvate + H(+) = (2S)-2-acetolactate + CO2
- IlvC, Ketol-acid reductoisomerase (COG0059; EC 1.1.1.86): MAE_RS04265 (WP_004163480.1, 330 aa)
  (1) (2R)-2,3-dihydroxy-3-methylbutanoate + NADP(+) = (2S)-2-acetolactate + NADPH + H(+). (2) (2R,3R)-2,3-dihydroxy-3-methylpentanoate + NADP(+) = (S)-2-ethyl-2-hydroxy-3-oxobutanoate + NADPH + H(+)
- IlvD, Dihydroxyacid dehydratase (COG0129; EC 4.2.1.9): MAE_RS12530 (WP_012265889.1, 561 aa)
  (2R)-2,3-dihydroxy-3-methylbutanoate = 3-methyl-2-oxobutanoate + H2O
- LeuA, Isopropylmalate synthase (COG0119; EC 2.3.3.13): MAE_RS00020 (WP_012263782.1, 546 aa), MAE_RS23655 (WP_012267775.1, 533 aa)
  3-methyl-2-oxobutanoate + acetyl-CoA + H2O = (2S)-2-isopropylmalate + CoA + H(+)
- LeuC, 3-isopropylmalate dehydratase large subunit (COG0065; EC 4.2.1.33): MAE_RS23120 (WP_012267669.1, 466 aa)
  (2R,3S)-3-isopropylmalate = (2S)-2-isopropylmalate
- LeuD, 3-isopropylmalate dehydratase small subunit (COG0066; EC 4.2.1.33): MAE_RS15995 (WP_002792549.1, 196 aa)
  (2R,3S)-3-isopropylmalate = (2S)-2-isopropylmalate
- IlvE, Branched-chain amino acid aminotransferase (COG0115; EC 2.6.1.42): MAE_RS16880 (WP_012266653.1, 270 aa), MAE_RS16915 (WP_002761646.1, 307 aa)
  L-leucine + 2-oxoglutarate = 4-methyl-2-oxopentanoate + L-glutamate
- AspB, Alanine aminotransferase (COG0436; EC 2.6.1.2): MAE_RS13280 (WP_041804107.1, 388 aa), MAE_RS15310 (WP_012266397.1, 387 aa), MAE_RS19205 (WP_012267051.1, 395 aa), MAE_RS20170 (WP_012267202.1, 411 aa), MAE_RS24770 (WP_002796394.1, 392 aa)
  L-alanine + 2-oxoglutarate = pyruvate + L-glutamate
Not found in this genome: TyrB (COG1448)
